Organism: Arabidopsis thaliana
Source: MapMan bin assignment (MapMan store resource 532)

Carotenes (7):
ZDS PSY PDS3 LYC CRTISO LUT2 Z-ISO

Xanthophylls (9):
- ABA1 (zeaxanthin epoxidase (ZEP) (ABA1))
- NPQ1 (non-photochemical quenching 1)
- BETA-OHASE 1 (beta-hydroxylase 1)
- ABA4 (abscisic acid (aba)-deficient 4)
- CYP97A3 (cytochrome P450, family 97, subfamily A, polypeptide 3)
- CYP97B3 (cytochrome P450, family 97, subfamily B, polypeptide 3)
- BETA-OHASE 2 (beta-carotene hydroxylase 2)
- AT1G28100 (uncharacterized protein)
- LUT1 (Cytochrome P450 superfamily protein)

Apocarotenoids (2):
NCED4, CCD1

MapMan bin: Secondary metabolism > terpenoids > carotenoid biosynthesis
Identifier: 9.1.6
Parent bin: Secondary metabolism > terpenoids
Child terms with annotated genes: Secondary metabolism > terpenoids > carotenoid biosynthesis > carotenes (7); Secondary metabolism > terpenoids > carotenoid biosynthesis > xanthophylls (9); Secondary metabolism > terpenoids > carotenoid biosynthesis > apocarotenoids (2)
